RNA processing > RNA 3'-end processing > mRNA polyadenylation > Cleavage and Polyadenylation Specificity Factor (CPSF) complex > component Fip1
Oryza sativa ssp. indica, MapMan bin assignment (PLAZA 5.0)

Identifier: 16.3.1.2.6
Parent bin: RNA processing > RNA 3'-end processing > mRNA polyadenylation > Cleavage and Polyadenylation Specificity Factor (CPSF) complex

Genes assigned to this bin (1):
- OsR498G0306966300.01
